A KEGG organism pathway
Organism: Ralstonia mannitolilytica (Prokaryotes > Bacteria > Betaproteobacteria > Ralstonia)
Genes are placed on KEGG's reference pathway by orthology. The organism may not use every step.
Only part of this genome's gene assignments is listed here.

Reaction sequence 1:
1. 5-Phospho-alpha-D-ribose 1-diphosphate + L-Glutamine => 5-Phosphoribosylamine. 5-Phosphoribosylamine + Diphosphate + L-Glutamate <=> L-Glutamine + 5-Phospho-alpha-D-ribose 1-diphosphate + H2O (R01072, EC 2.4.2.14). Catalysed by amidophosphoribosyltransferase: TK49_13520.
2. 5-Phosphoribosylamine => 5'-Phosphoribosylglycinamide. ATP + 5-Phosphoribosylamine + Glycine <=> ADP + Orthophosphate + 5'-Phosphoribosylglycinamide (R04144, EC 6.3.4.13). Catalysed by phosphoribosylamine---glycine ligase: TK49_14355.
3. 5'-Phosphoribosylglycinamide => 5'-Phosphoribosyl-N-formylglycinamide. 10-Formyltetrahydrofolate + 5'-Phosphoribosylglycinamide <=> Tetrahydrofolate + 5'-Phosphoribosyl-N-formylglycinamide (R04325, EC 2.1.2.2). Catalysed by phosphoribosylglycinamide formyltransferase 1: TK49_15565.
4. 5'-Phosphoribosyl-N-formylglycinamide => 2-(Formamido)-N1-(5'-phosphoribosyl)acetamidine. ATP + 5'-Phosphoribosyl-N-formylglycinamide + L-Glutamine + H2O <=> ADP + Orthophosphate + 2-(Formamido)-N1-(5'-phosphoribosyl)acetamidine + L-Glutamate (R04463, EC 6.3.5.3). Catalysed by phosphoribosylformylglycinamidine synthase: TK49_11930.
5. 2-(Formamido)-N1-(5'-phosphoribosyl)acetamidine => Aminoimidazole ribotide. ATP + 2-(Formamido)-N1-(5'-phosphoribosyl)acetamidine <=> ADP + Orthophosphate + Aminoimidazole ribotide (R04208, EC 6.3.3.1). Catalysed by phosphoribosylformylglycinamidine cyclo-ligase: TK49_16075.
6. Aminoimidazole ribotide => 5-Carboxyamino-1-(5-phospho-D-ribosyl)imidazole. ATP + Aminoimidazole ribotide + HCO3- <=> ADP + Orthophosphate + 5-Carboxyamino-1-(5-phospho-D-ribosyl)imidazole (R07404, EC 6.3.4.18). Catalysed by 5-(carboxyamino)imidazole ribonucleotide synthase: TK49_06995.
7. 5-Carboxyamino-1-(5-phospho-D-ribosyl)imidazole <=> 1-(5-Phospho-D-ribosyl)-5-amino-4-imidazolecarboxylate (R07405, EC 5.4.99.18). Catalysed by 5-(carboxyamino)imidazole ribonucleotide mutase: TK49_06990.
8. 1-(5-Phospho-D-ribosyl)-5-amino-4-imidazolecarboxylate <=> 1-(5'-Phosphoribosyl)-5-amino-4-(N-succinocarboxamide)-imidazole. ATP + 1-(5-Phospho-D-ribosyl)-5-amino-4-imidazolecarboxylate + L-Aspartate <=> ADP + Orthophosphate + 1-(5'-Phosphoribosyl)-5-amino-4-(N-succinocarboxamide)-imidazole (R04591, EC 6.3.2.6). Catalysed by phosphoribosylaminoimidazole-succinocarboxamide synthase: TK49_06985.
9. 1-(5'-Phosphoribosyl)-5-amino-4-(N-succinocarboxamide)-imidazole <=> 1-(5'-Phosphoribosyl)-5-amino-4-imidazolecarboxamide. 1-(5'-Phosphoribosyl)-5-amino-4-(N-succinocarboxamide)-imidazole <=> Fumarate + 1-(5'-Phosphoribosyl)-5-amino-4-imidazolecarboxamide (R04559, EC 4.3.2.2). Catalysed by adenylosuccinate lyase: TK49_05965.
10. 1-(5'-Phosphoribosyl)-5-amino-4-imidazolecarboxamide => 1-(5'-Phosphoribosyl)-5-formamido-4-imidazolecarboxamide. 10-Formyltetrahydrofolate + 1-(5'-Phosphoribosyl)-5-amino-4-imidazolecarboxamide <=> Tetrahydrofolate + 1-(5'-Phosphoribosyl)-5-formamido-4-imidazolecarboxamide (R04560, EC 2.1.2.3). Catalysed by phosphoribosylaminoimidazolecarboxamide formyltransferase / IMP cyclohydrolase: purH (TK49_05600).
11. 1-(5'-Phosphoribosyl)-5-formamido-4-imidazolecarboxamide <=> IMP. IMP + H2O <=> 1-(5'-Phosphoribosyl)-5-formamido-4-imidazolecarboxamide (R01127, EC 3.5.4.10). Catalysed by phosphoribosylaminoimidazolecarboxamide formyltransferase / IMP cyclohydrolase: purH.

Reaction sequence 2:
1. Xanthine => Urate. Xanthine + NAD+ + H2O <=> Urate + NADH + H+ (R02103, EC 1.17.1.4). Catalysed by xanthine dehydrogenase YagR molybdenum-binding subunit: TK49_01385; xanthine dehydrogenase YagS FAD-binding subunit: TK49_01390; xanthine dehydrogenase small subunit: TK49_13995; xanthine dehydrogenase large subunit: TK49_14000; xanthine dehydrogenase YagT iron-sulfur-binding subunit: TK49_01395.
2. Urate => 5-Hydroxyisourate. Urate + NADH + H+ + Oxygen <=> 5-Hydroxyisourate + NAD+ + H2O (R09514, EC 1.14.13.113). Catalysed by FAD-dependent urate hydroxylase: TK49_13335.
3. 5-Hydroxyisourate => 5-Hydroxy-2-oxo-4-ureido-2,5-dihydro-1H-imidazole-5-carboxylate. 5-Hydroxyisourate + H2O <=> 5-Hydroxy-2-oxo-4-ureido-2,5-dihydro-1H-imidazole-5-carboxylate (R06601, EC 3.5.2.17). Catalysed by 5-hydroxyisourate hydrolase: TK49_14030.
4. 5-Hydroxy-2-oxo-4-ureido-2,5-dihydro-1H-imidazole-5-carboxylate => (S)-Allantoin. 5-Hydroxy-2-oxo-4-ureido-2,5-dihydro-1H-imidazole-5-carboxylate <=> (S)-Allantoin + CO2 (R06604, EC 4.1.1.97). Catalysed by 2-oxo-4-hydroxy-4-carboxy-5-ureidoimidazoline decarboxylase: TK49_14055.
5. (S)-Allantoin <=> Allantoate. (S)-Allantoin + H2O <=> Allantoate (R02425, EC 3.5.2.5). Catalysed by allantoinase: TK49_14050.
6. Allantoate <=> Urea. Allantoate + H2O <=> (S)-Ureidoglycolate + Urea (R02422, EC 3.5.3.4). Catalysed by allantoicase: TK49_02260.

Reaction sequence 3 (genes listed for only part of it):
1. AMP => IMP. Reaction R00181.
2. IMP => Inosine. IMP + H2O <=> Inosine + Orthophosphate (R01126, EC 3.1.3.5). Catalysed by 5'/3'-nucleotidase: TK49_10130.
3. From the substrate of step 1: AMP => Adenosine. AMP + H2O <=> Adenosine + Orthophosphate (R00183, EC 3.1.3.5). Catalysed by 5'/3'-nucleotidase: TK49_10130.
4. Adenosine => Inosine. Adenosine + H2O <=> Inosine + Ammonia (R01560, EC 3.5.4.4). Catalysed by purine-nucleoside/S-methyl-5'-thioadenosine phosphorylase / adenosine deaminase: TK49_12220.
5. Inosine <=> Hypoxanthine. Inosine + Orthophosphate <=> Hypoxanthine + alpha-D-Ribose 1-phosphate (R01863, EC 2.4.2.1). Catalysed by purine-nucleoside/S-methyl-5'-thioadenosine phosphorylase / adenosine deaminase: TK49_12220; purine/pyrimidine-nucleoside phosphorylase: TK49_16000.
6. Hypoxanthine => Xanthine. Hypoxanthine + NAD+ + H2O <=> Xanthine + NADH + H+ (R01768, EC 1.17.1.4). Catalysed by xanthine dehydrogenase YagR molybdenum-binding subunit: TK49_01385; xanthine dehydrogenase YagS FAD-binding subunit: TK49_01390; xanthine dehydrogenase small subunit: TK49_13995; xanthine dehydrogenase large subunit: TK49_14000; xanthine dehydrogenase YagT iron-sulfur-binding subunit: TK49_01395.
7. Xanthine => Urate. Reaction R02103 (TK49_01385, TK49_01390, TK49_13995, TK49_14000, TK49_01395), as in step 1 of reaction sequence 2.

Reaction sequence 4:
1. IMP => Xanthosine 5'-phosphate. IMP + NAD+ + H2O <=> Xanthosine 5'-phosphate + NADH + H+ (R01130, EC 1.1.1.205). Catalysed by IMP dehydrogenase: TK49_11295.
2. Xanthosine 5'-phosphate => GMP. ATP + Xanthosine 5'-phosphate + Ammonia <=> AMP + Diphosphate + GMP (R01230, EC 6.3.5.2). Catalysed by GMP synthase (glutamine-hydrolysing): guaA (TK49_11305). Alternatively: ATP + Xanthosine 5'-phosphate + L-Glutamine + H2O <=> AMP + Diphosphate + GMP + L-Glutamate (R01231, EC 6.3.5.2). Catalysed by GMP synthase (glutamine-hydrolysing): guaA.
3. GMP <=> GDP. ATP + GMP <=> ADP + GDP (R00332, EC 2.7.4.8). Catalysed by guanylate kinase: TK49_14195.
4. GDP <=> GTP. ATP + GDP <=> ADP + GTP (R00330, EC 2.7.4.6). Catalysed by nucleoside-diphosphate kinase: TK49_10165.

Reaction sequence 5:
1. IMP => N6-(1,2-Dicarboxyethyl)-AMP. GTP + IMP + L-Aspartate <=> GDP + Orthophosphate + N6-(1,2-Dicarboxyethyl)-AMP (R01135, EC 6.3.4.4). Catalysed by adenylosuccinate synthase: TK49_10240.
2. N6-(1,2-Dicarboxyethyl)-AMP => AMP. N6-(1,2-Dicarboxyethyl)-AMP <=> Fumarate + AMP (R01083, EC 4.3.2.2). Catalysed by adenylosuccinate lyase: TK49_05965.
3. AMP <=> ADP. ATP + AMP <=> 2 ADP (R00127, EC 2.7.4.3). Catalysed by adenylate kinase: TK49_15905.
4. ADP <=> ATP. ATP + NDP <=> ADP + Nucleoside triphosphate (R00331, EC 2.7.4.6). Catalysed by nucleoside-diphosphate kinase: TK49_10165.

Reaction sequence 6:
1. ADP => dADP. dADP + Thioredoxin disulfide + H2O <=> Thioredoxin + ADP (R02017, EC 1.17.4.1). Catalysed by ribonucleoside-diphosphate reductase alpha chain: TK49_06395; ribonucleoside-diphosphate reductase beta chain: TK49_06400.
2. dADP <=> dATP. ATP + dADP <=> ADP + dATP (R01137, EC 2.7.4.6). Catalysed by nucleoside-diphosphate kinase: TK49_10165.
3. New starting compound: GDP => dGDP. dGDP + Thioredoxin disulfide + H2O <=> GDP + Thioredoxin (R02019, EC 1.17.4.1). Catalysed by ribonucleoside-diphosphate reductase alpha chain: TK49_06395; ribonucleoside-diphosphate reductase beta chain: TK49_06400.
4. dGDP <=> dGTP. ATP + dGDP <=> ADP + dGTP (R01857, EC 2.7.4.6). Catalysed by nucleoside-diphosphate kinase: TK49_10165.
5. New starting compound: CDP => dCDP. dCDP + Thioredoxin disulfide + H2O <=> Thioredoxin + CDP (R02024, EC 1.17.4.1). Catalysed by ribonucleoside-diphosphate reductase alpha chain: TK49_06395; ribonucleoside-diphosphate reductase beta chain: TK49_06400.
6. dCDP => dCTP. ATP + dCDP <=> ADP + dCTP (R02326, EC 2.7.4.6). Catalysed by nucleoside-diphosphate kinase: TK49_10165.
7. New starting compound: UDP => dUDP. dUDP + Thioredoxin disulfide + H2O <=> Thioredoxin + UDP (R02018, EC 1.17.4.1). Catalysed by ribonucleoside-diphosphate reductase alpha chain: TK49_06395; ribonucleoside-diphosphate reductase beta chain: TK49_06400.
8. dUDP => dUTP. ATP + dUDP <=> ADP + dUTP (R02331, EC 2.7.4.6). Catalysed by nucleoside-diphosphate kinase: TK49_10165.

Reaction sequence 7:
1. GMP => Guanosine. GMP + H2O <=> Guanosine + Orthophosphate (R01227, EC 3.1.3.5). Catalysed by 5'/3'-nucleotidase: TK49_10130.
2. Guanosine <=> Guanine. Guanosine + Orthophosphate <=> Guanine + alpha-D-Ribose 1-phosphate (R02147, EC 2.4.2.1). Catalysed by purine-nucleoside/S-methyl-5'-thioadenosine phosphorylase / adenosine deaminase: TK49_12220; purine/pyrimidine-nucleoside phosphorylase: TK49_16000.
3. Guanine => Xanthine. Guanine + H2O <=> Xanthine + Ammonia (R01676, EC 3.5.4.3). Catalysed by guanine deaminase: TK49_14015, TK49_20095.
4. Xanthine => Urate. Reaction R02103 (TK49_01385, TK49_01390, TK49_13995, TK49_14000, TK49_01395), as in step 1 of reaction sequence 2.

Further reactions:
  D-Ribose 5-phosphate => 5-Phospho-alpha-D-ribose 1-diphosphate. ATP + D-Ribose 5-phosphate <=> AMP + 5-Phospho-alpha-D-ribose 1-diphosphate (R01049, EC 2.7.6.1). Catalysed by ribose-phosphate pyrophosphokinase: TK49_05030.
  1-(5'-Phosphoribosyl)-5-amino-4-imidazolecarboxamide <=> 5-Amino-4-imidazolecarboxyamide. 1-(5'-Phosphoribosyl)-5-amino-4-imidazolecarboxamide + Diphosphate <=> 5-Amino-4-imidazolecarboxyamide + 5-Phospho-alpha-D-ribose 1-diphosphate (R04378, EC 2.4.2.7). Catalysed by adenine phosphoribosyltransferase: TK49_05145.
  AMP => Adenine. AMP + H2O <=> Adenine + D-Ribose 5-phosphate (R00182, EC 3.2.2.4). Catalysed by AMP nucleosidase: TK49_19985.
  Adenine => Hypoxanthine. Adenine + H2O <=> Hypoxanthine + Ammonia (R01244, EC 3.5.4.2). Catalysed by adenine deaminase: TK49_14010.
  Hypoxanthine => IMP. IMP + Diphosphate <=> Hypoxanthine + 5-Phospho-alpha-D-ribose 1-diphosphate (R01132, EC 2.4.2.8). Catalysed by hypoxanthine phosphoribosyltransferase: TK49_06345.
  dAMP <=> dADP. ATP + dAMP <=> ADP + dADP (R01547, EC 2.7.4.3). Catalysed by adenylate kinase: TK49_15905.
  dAMP <=> Deoxyadenosine. dAMP + H2O <=> Deoxyadenosine + Orthophosphate (R02088, EC 3.1.3.5). Catalysed by 5'/3'-nucleotidase: TK49_10130.
  AMP <=> Adenine. AMP + Diphosphate <=> Adenine + 5-Phospho-alpha-D-ribose 1-diphosphate (R00190, EC 2.4.2.7). Catalysed by adenine phosphoribosyltransferase: TK49_05145.
  Adenosine <=> AMP. ATP + Adenosine <=> ADP + AMP (R00185, EC 2.7.1.20). Catalysed by adenosine kinase: TK49_06445.
  Adenosine <=> Adenine. Adenosine + Orthophosphate <=> Adenine + alpha-D-Ribose 1-phosphate (R01561, EC 2.4.2.1). Catalysed by purine-nucleoside/S-methyl-5'-thioadenosine phosphorylase / adenosine deaminase: TK49_12220; purine/pyrimidine-nucleoside phosphorylase: TK49_16000.
  Xanthine => Xanthosine 5'-phosphate. Xanthosine 5'-phosphate + Diphosphate <=> Xanthine + 5-Phospho-alpha-D-ribose 1-diphosphate (R02142, EC 2.4.2.8). Catalysed by hypoxanthine phosphoribosyltransferase: TK49_06345.
  Xanthosine 5'-phosphate => Xanthosine. Xanthosine 5'-phosphate + H2O <=> Xanthosine + Orthophosphate (R02719, EC 3.1.3.5). Catalysed by 5'/3'-nucleotidase: TK49_10130.
  Xanthosine <=> Xanthine. Xanthosine + Orthophosphate <=> Xanthine + alpha-D-Ribose 1-phosphate (R02297, EC 2.4.2.1). Catalysed by purine/pyrimidine-nucleoside phosphorylase: TK49_16000.
  (S)-Allantoin <=> (R)(-)-Allantoin (R03925, EC 5.1.99.3). Catalysed by allantoin racemase: TK49_04200.
  (S)-Ureidoglycine => (S)-Ureidoglycolate. (S)-Ureidoglycine + H2O <=> (S)-Ureidoglycolate + Ammonia (R05554, EC 3.5.3.26). Catalysed by (S)-ureidoglycine aminohydrolase: TK49_02855.
  (S)-Ureidoglycolate <=> Urea + Glyoxylate. (S)-Ureidoglycolate <=> Glyoxylate + Urea (R00776, EC 4.3.2.3). Catalysed by ureidoglycolate lyase: TK49_02265.
  Urea => HCO3- + Ammonia. Urea + 2 H2O <=> HCO3- + 2 Ammonia (R13420, EC 3.5.1.5). Catalysed by urease subunit alpha: ureC (TK49_13685); urease subunit beta: ureB (TK49_13690); urease subunit gamma: ureA (TK49_13700).
  P1,P4-Bis(5'-adenosyl)tetraphosphate => ADP. P1,P4-Bis(5'-adenosyl)tetraphosphate + H2O <=> 2 ADP (R00125, EC 3.6.1.41). Catalysed by bis(5'-nucleosyl)-tetraphosphatase (symmetrical): TK49_07460.
  3',5'-Cyclic AMP => AMP. 3',5'-Cyclic AMP + H2O <=> AMP (R00191, EC 3.1.4.53). Catalysed by 3',5'-cyclic-AMP phosphodiesterase: TK49_11575.
  Guanine => GMP. GMP + Diphosphate <=> Guanine + 5-Phospho-alpha-D-ribose 1-diphosphate (R01229, EC 2.4.2.8). Catalysed by hypoxanthine phosphoribosyltransferase: TK49_06345.
  dGTP => dGMP. dGTP + H2O <=> dGMP + Diphosphate (R01855, EC 3.6.1.-). Catalysed by XTP/dITP diphosphohydrolase: TK49_14220.
  dGMP <=> Deoxyguanosine. dGMP + H2O <=> Deoxyguanosine + Orthophosphate (R01968, EC 3.1.3.5). Catalysed by 5'/3'-nucleotidase: TK49_10130.
  dGMP <=> dGDP. ATP + dGMP <=> ADP + dGDP (R02090, EC 2.7.4.8). Catalysed by guanylate kinase: TK49_14195.
  N6-Succino-2-amino-2'-deoxyadenylate => dZMP. N6-Succino-2-amino-2'-deoxyadenylate <=> dZMP + Fumarate (R12851, EC 4.3.2.2). Catalysed by adenylosuccinate lyase: TK49_05965.
  dZMP => dZDP. dZMP + ATP <=> dZDP + ADP (R12852, EC 2.7.4.8). Catalysed by guanylate kinase: TK49_14195.
  dZDP => dZTP. dZDP + ATP <=> dZTP + ADP (R12853, EC 2.7.4.6). Catalysed by nucleoside-diphosphate kinase: TK49_10165.
  dGTP => Deoxyguanosine. dGTP + H2O <=> Deoxyguanosine + Triphosphate (R01856, EC 3.1.5.1). Catalysed by dGTPase: TK49_00480.
  GTP => Guanosine 3'-diphosphate 5'-triphosphate. ATP + GTP <=> AMP + Guanosine 3'-diphosphate 5'-triphosphate (R00429, EC 2.7.6.5). Catalysed by GTP pyrophosphokinase: TK49_12520; GTP diphosphokinase / guanosine-3',5'-bis(diphosphate) 3'-diphosphatase: TK49_14180.
  Guanosine 3'-diphosphate 5'-triphosphate <=> Guanosine 3',5'-bis(diphosphate). Guanosine 3'-diphosphate 5'-triphosphate + H2O <=> Guanosine 3',5'-bis(diphosphate) + Orthophosphate (R03409, EC 3.6.1.11, 3.6.1.40). Catalysed by exopolyphosphatase / guanosine-5'-triphosphate,3'-diphosphate pyrophosphatase: TK49_13085.
  Guanosine 3',5'-bis(diphosphate) <=> GDP. Guanosine 3',5'-bis(diphosphate) + H2O <=> GDP + Diphosphate (R00336, EC 3.1.7.2). Catalysed by GTP diphosphokinase / guanosine-3',5'-bis(diphosphate) 3'-diphosphatase: TK49_14180.
  IDP <=> ITP. ATP + IDP <=> ADP + ITP (R00722, EC 2.7.4.6). Catalysed by nucleoside-diphosphate kinase: TK49_10165.
  ITP => IMP. ITP + H2O <=> IMP + Diphosphate (R00720, EC 3.6.1.66). Catalysed by XTP/dITP diphosphohydrolase: TK49_14220.
  ADP-ribose => D-Ribose 5-phosphate. ADP-ribose + H2O <=> AMP + D-Ribose 5-phosphate (R01054, EC 3.6.1.13, 3.6.1.-). Catalysed by ADP-ribose diphosphatase: TK49_13760.
  alpha-D-Ribose 1-phosphate <=> D-Ribose 5-phosphate (R01057, EC 5.4.2.2). Catalysed by phosphomannomutase / phosphoglucomutase: TK49_07530.
  XTP => Xanthosine 5'-phosphate. XTP + H2O <=> Xanthosine 5'-phosphate + Diphosphate (R02720, EC 3.6.1.66). Catalysed by XTP/dITP diphosphohydrolase: TK49_14220.
  dIDP <=> dITP. ATP + dIDP <=> ADP + dITP (R03530, EC 2.7.4.6). Catalysed by nucleoside-diphosphate kinase: TK49_10165.
  dITP => 2'-Deoxyinosine 5'-phosphate. dITP + H2O <=> 2'-Deoxyinosine 5'-phosphate + Diphosphate (R03531, EC 3.6.1.66). Catalysed by XTP/dITP diphosphohydrolase: TK49_14220.
  2',3'-Cyclic AMP => 3'-AMP. 2',3'-Cyclic AMP + H2O <=> 3'-AMP (R03537, EC 3.1.4.16). Catalysed by 2',3'-cyclic-nucleotide 2'-phosphodiesterase / 3'-nucleotidase: TK49_02660.
  3'-AMP => Adenosine. 3'-AMP + H2O <=> Adenosine + Orthophosphate (R01562, EC 3.1.3.6). Catalysed by 2',3'-cyclic-nucleotide 2'-phosphodiesterase / 3'-nucleotidase: TK49_02660; 5'/3'-nucleotidase: TK49_10130.
  2',3'-Cyclic GMP => Guanosine 3'-phosphate. 2',3'-Cyclic GMP + H2O <=> Guanosine 3'-phosphate (R05135, EC 3.1.4.16). Catalysed by 2',3'-cyclic-nucleotide 2'-phosphodiesterase / 3'-nucleotidase: TK49_02660.
  Guanosine 3'-phosphate => Guanosine. Guanosine 3'-phosphate + H2O <=> Guanosine + Orthophosphate (R02148, EC 3.1.3.6). Catalysed by 2',3'-cyclic-nucleotide 2'-phosphodiesterase / 3'-nucleotidase: TK49_02660; 5'/3'-nucleotidase: TK49_10130.
  Sulfate => Adenylyl sulfate. ATP + Sulfate <=> Diphosphate + Adenylyl sulfate (R00529, EC 2.7.7.4). Catalysed by sulfate adenylyltransferase subunit 1: TK49_15390; sulfate adenylyltransferase subunit 2: TK49_15395.

Name of this pathway: Purine metabolism - Ralstonia mannitolilytica
KEGG pathway rmn00230
Class: Metabolism > Nucleotide metabolism

Modules complete in this genome:
  De novo purine biosynthesis, PRPP + glutamine => IMP (M00048)
  Adenine ribonucleotide biosynthesis, IMP => ADP,ATP (M00049)
  Guanine ribonucleotide biosynthesis, IMP => GDP,GTP (M00050)
  Deoxyribonucleotide biosynthesis, ADP/GDP/CDP/UDP => dATP/dGTP/dCTP/dUTP (M00053)
  PRPP biosynthesis, ribose-5P => PRPP (M00005)
  Purine degradation, xanthine => urea (M00546)
  Guanine ribonucleotide degradation, GMP => Urate (M00959)
  Adenine ribonucleotide degradation, AMP => Urate (M00958)
